Organism: Prasinoderma coloniale
Source: MapMan bin assignment (PLAZA 5.0)

Methylthioadenosine nucleosidase (1):
PRCOL_00006969

Methylthioribose kinase (1):
PRCOL_00000373

Methylthioribose-1-phosphate isomerase (1):
PRCOL_00000373

MapMan bin: Amino acid metabolism > biosynthesis > aspartate family > aspartate-derived amino acids > methionine > salvage pathway
Identifier: 4.1.2.2.6.4
Parent bin: Amino acid metabolism > biosynthesis > aspartate family > aspartate-derived amino acids > methionine
Child terms with annotated genes: Amino acid metabolism > biosynthesis > aspartate family > aspartate-derived amino acids > methionine > salvage pathway > methylthioadenosine nucleosidase (MTN) (1); Amino acid metabolism > biosynthesis > aspartate family > aspartate-derived amino acids > methionine > salvage pathway > methylthioribose kinase (MTK) (1); Amino acid metabolism > biosynthesis > aspartate family > aspartate-derived amino acids > methionine > salvage pathway > methylthioribose-1-phosphate isomerase (MTI) (1)
